2591848.3 (emmamglass/ProbioticsAndWomensHealth): Toluene degradation
Organism: Tsukamurella sputi
5 reactions and 7 genes.
The model file names no subsystems; reactions are grouped by the subsystem or pathway that their identifiers have in BiGG, VMH, KEGG or MetaCyc, so a group may be only a fragment of its pathway.
Identifiers like aoi:AORI_4277 are KEGG genes, often of other species, which seem to stand in for this genome's matching genes.

reaction | equation | compartment | EC | gene rule | PMID
Dienelactone Hydrolase | 2-Chloro-5-methyl-cis-dienelactone + H2O ⇌ 2-Chloro-5-methylmaleylacetate + H+ | cytosol | 3.1.1.45 | aoi:AORI_4277 or srj:SRO_0439 or pbf:CFX0092_B0158 or llu:AKJ09_01258 or dpg:DESPIGER_0862 | -
maleylacetate reductase | NADH + 2-Chloro-5-methylmaleylacetate ⇌ 5-Methylmaleylacetate + NAD + Cl- | cytosol | 1.3.1.32 | scw:TU94_32210 | -
maleylacetate reductase | NADH + H+ + 5-Methylmaleylacetate ⇌ 2-Methyl-3-oxoadipate + NAD | cytosol | 1.3.1.32 | scw:TU94_32210 | -
Dienelactone Hydrolase | 3-Chloro-2-methylmaleylacetate + H+ → 3-Chloro-2-methyldienelactone + H2O | cytosol | 3.1.1.45 | aoi:AORI_4277 or srj:SRO_0439 or pbf:CFX0092_B0158 or llu:AKJ09_01258 or dpg:DESPIGER_0862 | -
Aromatic Alcohol:Nad+ Oxidoreductase | Phenylcarbinol + NAD ⇌ Benzaldehyde + NADH + H+ | cytosol | 1.1.1.90 | tsm:ASU32_12925 | -